Cell cycle organisation > cytokinesis > cell-plate formation > alpha-AURORA kinase activator (TPXL2/3)
Phyllostachys edulis, MapMan bin assignment (PLAZA 5.0)

Identifier: 13.4.2.2
Parent bin: Cell cycle organisation > cytokinesis > cell-plate formation

Genes assigned to this bin (2):
- PH02Gene13032
- PH02Gene14471
